Pentose phosphate pathway in Paramylibacter kogurei

Class: Carbohydrate degradation. Proteins placed by automatic annotation (unreviewed entries).

Sub-pathway: D-ribose 5-phosphate from D-ribulose 5-phosphate (non-oxidative stage)
Step 1 of 1: ribose-5-phosphate isomerase (EC 5.3.1.6). Genes: rpiA (BFP76_04570, A0A2G5K708)
  aldehydo-D-ribose 5-phosphate = D-ribulose 5-phosphate [RHEA:14657]

Sub-pathway: D-glyceraldehyde 3-phosphate and beta-D-fructose 6-phosphate from D-ribose 5-phosphate and D-xylulose 5-phosphate (non-oxidative stage)
Step 2 of 3: transaldolase (EC 2.2.1.2). Genes: tal (BFP76_12595, A0A2G5K8U2)
  D-sedoheptulose 7-phosphate + D-glyceraldehyde 3-phosphate = D-erythrose 4-phosphate + beta-D-fructose 6-phosphate [RHEA:17053]

Sub-pathway: D-ribulose 5-phosphate from D-glucose 6-phosphate (oxidative stage)
Step 1 of 3: glucose-6-phosphate dehydrogenase (NADP(+)) (EC 1.1.1.49); glucose-6-phosphate dehydrogenase [NAD(P)(+)] (EC 1.1.1.363). Genes: zwf (BFP76_06785, A0A2G5K5P6), zwf (BFP76_10725, A0A2G5KBF9)
  D-glucose 6-phosphate + NADP(+) = 6-phospho-D-glucono-1,5-lactone + NADPH + H(+) [RHEA:15841]
Step 2 of 3: 6-phosphogluconolactonase (EC 3.1.1.31). Genes: pgl (BFP76_06780, A0A2G5K5P8)
  6-phospho-D-glucono-1,5-lactone + H2O = 6-phospho-D-gluconate + H(+) [RHEA:12556]
Step 3 of 3: phosphogluconate dehydrogenase (NADP(+)-dependent, decarboxylating) (EC 1.1.1.44). Genes: BFP76_14065 (A0A2G5KB27)
  6-phospho-D-gluconate + NADP(+) = D-ribulose 5-phosphate + CO2 + NADPH [RHEA:10116]
